DTTP biosynthesis in Psychrobacter frigidicola

Class: Pyrimidine metabolism. Proteins placed by automatic annotation (unreviewed entries).

Member: thymidylate synthase (EC 2.1.1.45). Genes: thyA (ES754_11060, A0A5C7A5V5)
  dUMP + (6R)-5,10-methylene-5,6,7,8-tetrahydrofolate = 7,8-dihydrofolate + dTMP [RHEA:12104]
